Organism: Ameyamaea chiangmaiensis. Proteins placed by automatic annotation (unreviewed entries).

Sub-pathway: alpha-ribazole from 5,6-dimethylbenzimidazole
Step 1 of 2: nicotinate-nucleotide--dimethylbenzimidazole phosphoribosyltransferase (EC 2.4.2.21). Genes: HUK82_13010 (A0A850PGX0)
  5,6-dimethylbenzimidazole + nicotinate beta-D-ribonucleotide = alpha-ribazole 5'-phosphate + nicotinate + H(+) [RHEA:11196]

Pathway: alpha-ribazole biosynthesis (nucleoside biosynthesis) in Ameyamaea chiangmaiensis.
